# Chromatin organisation > post-translational histone modification > histone deacetylation > HD1 histone deacetylase family > class-I histone deacetylase activities

Organism: Asparagus officinalis
Source: MapMan bin assignment (PLAZA 5.0)

Chromatin organisation > post-translational histone modification > histone deacetylation > HD1 histone deacetylase family > class-I histone deacetylase activities > HDA9-PWR deacetylation complex (3):
evm.TU.AsparagusV1_07.498.V1.1, evm.TU.AsparagusV1_08.1343.V1.1, evm.TU.AsparagusV1_08.2800.V1.1

Chromatin organisation > post-translational histone modification > histone deacetylation > HD1 histone deacetylase family > class-I histone deacetylase activities > SNL-HDA19 histone deacetylase complex (7):
- evm.TU.AsparagusV1_01.2813.V1.1
- evm.TU.AsparagusV1_01.2263.V1.1
- evm.TU.AsparagusV1_10.1409.V1.1
- evm.TU.AsparagusV1_10.939.V1.1
- evm.TU.AsparagusV1_03.2584.V1.1
- evm.TU.AsparagusV1_01.1149.V1.1
- evm.TU.AsparagusV1_04.1842.V1.1

Chromatin organisation > post-translational histone modification > histone deacetylation > HD1 histone deacetylase family > class-I histone deacetylase activities > histone deacetylase (HDA8) (5):
evm.TU.AsparagusV1_01.2263.V1.1 evm.TU.AsparagusV1_01.2685.V1.1 evm.TU.AsparagusV1_02.853.V1.1 evm.TU.AsparagusV1_03.3063.V1.1 evm.TU.AsparagusV1_10.1681.V1.1

Identifier: 12.3.2.1.1
Parent bin: Chromatin organisation > post-translational histone modification > histone deacetylation > HD1 histone deacetylase family
Child terms with annotated genes: Chromatin organisation > post-translational histone modification > histone deacetylation > HD1 histone deacetylase family > class-I histone deacetylase activities > HDA9-PWR deacetylation complex (3); Chromatin organisation > post-translational histone modification > histone deacetylation > HD1 histone deacetylase family > class-I histone deacetylase activities > SNL-HDA19 histone deacetylase complex (7); Chromatin organisation > post-translational histone modification > histone deacetylation > HD1 histone deacetylase family > class-I histone deacetylase activities > histone deacetylase (HDA8) (5)
